Pathway: Lipoic acid metabolism - Candidatus Fukatsuia symbiotica
KEGG pathway fsm00785
Organism: Candidatus Fukatsuia symbiotica (Prokaryotes > Bacteria > Enterobacteria > Fukatsuia)
Derived from the reference map by orthology, which does not show that the pathway is active here.
Class: Metabolism > Metabolism of cofactors and vitamins

Lipoic acid biosynthesis, plants and bacteria, octanoyl-ACP => dihydrolipoyl-E2/H (module M00881, complete in this genome):
1) Octanoyl-[acp] => [Lipoyl-carrier protein E2]-N6-octanoyl-L-lysine. Octanoyl-[acp] + Lipoyl-carrier protein E2 <=> [Lipoyl-carrier protein E2]-N6-octanoyl-L-lysine + Acyl-carrier protein (R12427, EC 2.3.1.181). Catalysed by lipoyl(octanoyl) transferase: CCS41_08115.
2) [Lipoyl-carrier protein E2]-N6-octanoyl-L-lysine => Enzyme N6-(dihydrolipoyl)lysine. [Lipoyl-carrier protein E2]-N6-octanoyl-L-lysine + [Fe-S] cluster scaffold protein carrying a [4Fe-4S]2+ cluster + 2 S-Adenosyl-L-methionine + 2 Reduced [2Fe-2S] ferredoxin + 8 H+ <=> Enzyme N6-(dihydrolipoyl)lysine + [Fe-S] cluster scaffold protein + 2 Hydrogen sulfide + 4 Fe2+ + 2 L-Methionine + 2 5'-Deoxyadenosine + 2 Oxidized [2Fe-2S] ferredoxin (R12423, EC 2.8.1.8). Catalysed by lipoyl synthase: lipA (CCS41_08110).
3) From the substrate of step 1: Octanoyl-[acp] => [Glycine cleavage system H]-N6-octanoyl-L-lysine. Octanoyl-[acp] + Glycine cleavage system H <=> [Glycine cleavage system H]-N6-octanoyl-L-lysine + Acyl-carrier protein (R12428, EC 2.3.1.181). Catalysed by lipoyl(octanoyl) transferase: CCS41_08115.
4) [Glycine cleavage system H]-N6-octanoyl-L-lysine => Dihydrolipoylprotein. [Glycine cleavage system H]-N6-octanoyl-L-lysine + [Fe-S] cluster scaffold protein carrying a [4Fe-4S]2+ cluster + 2 S-Adenosyl-L-methionine + 2 Reduced [2Fe-2S] ferredoxin + 8 H+ <=> Dihydrolipoylprotein + [Fe-S] cluster scaffold protein + 2 Hydrogen sulfide + 4 Fe2+ + 2 L-Methionine + 2 5'-Deoxyadenosine + 2 Oxidized [2Fe-2S] ferredoxin (R12424, EC 2.8.1.8). Catalysed by lipoyl synthase: lipA.

Further reactions:
* Enzyme N6-(dihydrolipoyl)lysine <=> Enzyme N6-(lipoyl)lysine. Enzyme N6-(dihydrolipoyl)lysine + NAD+ <=> Enzyme N6-(lipoyl)lysine + NADH + H+ (R07618, EC 1.8.1.4). Catalysed by dihydrolipoyl dehydrogenase: lpdA (CCS41_03695).
* Dihydrolipoylprotein <=> Lipoylprotein. Dihydrolipoylprotein + NAD+ <=> Lipoylprotein + NADH + H+ (R03815, EC 1.8.1.4). Catalysed by dihydrolipoyl dehydrogenase: lpdA.
* 2-Oxoglutarate + Thiamin diphosphate => 3-Carboxy-1-hydroxypropyl-ThPP. 2-Oxoglutarate + Thiamin diphosphate <=> 3-Carboxy-1-hydroxypropyl-ThPP + CO2 (R00621, EC 1.2.4.2). Catalysed by 2-oxoglutarate dehydrogenase E1 component: CCS41_05205.
* 3-Carboxy-1-hydroxypropyl-ThPP + Enzyme N6-(lipoyl)lysine <=> [Dihydrolipoyllysine-residue succinyltransferase] S-succinyldihydrolipoyllysine + Thiamin diphosphate (R03316, EC 1.2.4.2). Catalysed by 2-oxoglutarate dehydrogenase E1 component: CCS41_05205.

Modules complete in this genome:
* Lipoic acid biosynthesis, plants and bacteria, octanoyl-ACP => dihydrolipoyl-E2/H (M00881)
